Alanine and Aspartate Metabolism in Bacillus salsus IBRC M10078
Subsystem of EMBL GEMs Bacillus salsus IBRC M10078, a genome-scale metabolic model of Bacillus salsus IBRC M10078. It holds 6 reactions and 9 genes.
The model file names no subsystems; reactions are grouped by the subsystem or pathway that their identifiers have in BiGG, VMH, KEGG or MetaCyc, so a group may be only a fragment of its pathway.

- L-Alanine <=> D-Alanine in the cytosol. Alanine racemase (EC 5.1.1.1), encoded by WP_090859376.1.
- 2-Oxoglutarate + L-Alanine <=> L-Glutamate + Pyruvate in the cytosol. L-alanine transaminase (EC 2.6.1.2), encoded by WP_090859429.1.
- 2-Oxoglutarate + L-Aspartate <=> L-Glutamate + Oxaloacetate in the cytosol. Aspartate transaminase (EC 2.6.1.1), encoded by WP_090852807.1 or WP_090852965.1.
- L-Asparagine + H2O => L-Aspartate + Ammonium in the cytosol. L-asparaginase (EC 3.5.1.38), encoded by WP_090857467.1.
- L-Aspartate + ATP + L-Glutamine + H2O => AMP + L-Asparagine + L-Glutamate + H+ + Diphosphate in the cytosol. Asparagine synthase (glutamine-hydrolysing) (EC 6.3.5.4), encoded by WP_090849929.1 or WP_090854078.1 or WP_090855380.1.
- L-Aspartate + H2O + O2 => Hydrogen peroxide + Ammonium + Oxaloacetate in the cytosol. L-aspartate oxidase (EC 1.4.3.2), encoded by WP_090854812.1.

Genes: WP_090859376.1, WP_090859429.1, WP_090857467.1, WP_090849929.1, WP_090854078.1, WP_090855380.1, WP_090854812.1, WP_090852807.1, WP_090852965.1